Streptomycin biosynthesis - Pontibacillus chungwhensis
KEGG pathway pchu00521
Organism: Pontibacillus chungwhensis (Prokaryotes > Bacteria > Bacilli > Pontibacillus)
Projected from a reference pathway through KEGG orthologs, so not all of it need apply to this organism.
Class: Metabolism > Biosynthesis of other secondary metabolites

Streptomycin is an aminocyclitol-aminoglycoside antibiotic produced by Streptomyces griseus. Streptomycin consists of aminocyclitol (streptidine), 6-deoxyhexose (streptose), and N-methyl-L-glucosamine moieties, which are formed by independent biosynthetic pathways. All of the moieties are derived from D-glucose. The streptidine moiety is synthesized via myo-inositol, which is then oxidized at C-1 and transaminated to give scyllo-inosamine. After phosphorylation, the compound is transamidinated by arginine. The same procedure is repeated at the C-3 position. The streptose moiety is made from D-glucose via a dTDP-glucose pathway. The exact biosynthetic route for the N-methyl-L-glucosamine moiety is unknown, though the biosynthetic gene cluster have been proposed.

dTDP-L-Rha biosynthesis, Glc-1P => dTDP-L-Rha (module M00793, complete in this genome)
Step 1: D-Glucose 1-phosphate => dTDP-glucose. dTTP + D-Glucose 1-phosphate <=> Diphosphate + dTDP-glucose (R02328, EC 2.7.7.24). Catalysed by glucose-1-phosphate thymidylyltransferase: rfbA (QNI29_19120).
Step 2: dTDP-glucose => dTDP-4-oxo-6-deoxy-D-glucose. dTDP-glucose <=> dTDP-4-oxo-6-deoxy-D-glucose + H2O (R06513, EC 4.2.1.46). Catalysed by dTDP-glucose 4,6-dehydratase: rfbB (QNI29_19105).
Step 3: dTDP-4-oxo-6-deoxy-D-glucose <=> dTDP-4-dehydro-beta-L-rhamnose (R06514, EC 5.1.3.13). Catalysed by dTDP-4-dehydrorhamnose 3,5-epimerase: rfbC (QNI29_19115).
Step 4: dTDP-4-dehydro-beta-L-rhamnose => dTDP-L-rhamnose. dTDP-L-rhamnose + NADP+ <=> dTDP-4-dehydro-beta-L-rhamnose + NADPH + H+ (R02777, EC 1.1.1.133). Catalysed by dTDP-4-dehydrorhamnose reductase: rfbD (QNI29_19110).

Further reactions
  D-Glucose 1-phosphate <=> D-Glucose 6-phosphate (R08639, EC 5.4.2.2). Catalysed by phosphoglucomutase: QNI29_20040.
  1D-myo-Inositol 3-phosphate => myo-Inositol. 1D-myo-Inositol 3-phosphate + H2O <=> myo-Inositol + Orthophosphate (R01187, EC 3.1.3.25). Catalysed by myo-inositol-1(or 4)-monophosphatase: QNI29_09220.
  D-Glucose => D-Glucose 6-phosphate. ATP + D-Glucose <=> ADP + D-Glucose 6-phosphate (R00299, EC 2.7.1.2). Catalysed by glucokinase: QNI29_14425.

Modules complete in this genome
  dTDP-L-Rha biosynthesis, Glc-1P => dTDP-L-Rha (M00793)
